Organism: Chlamydomonas reinhardtii
Source: MapMan bin assignment (MapMan 3, JGI v5.5)

Subgroup 1 (2):
- CHLRE_03g158750v5 (uncharacterized protein)
- CHLRE_07g334200v5 (uncharacterized protein)

Helicase (3):
CHLRE_05g238935v5, CHLRE_12g522850v5, CHLRE_17g719000v5

MapMan bin: protein > synthesis > initiation;DNA > synthesis/chromatin structure;RNA > processing
Parent bin: protein > synthesis > initiation;DNA > synthesis/chromatin structure;RNA
Child terms with annotated genes: protein > synthesis > initiation;DNA > synthesis/chromatin structure;RNA > processing > RNA helicase;RNA (2); protein > synthesis > initiation;DNA > synthesis/chromatin structure;RNA > processing > RNA helicase (3)
